Organism: Chlamydomonas reinhardtii
Source: MapMan bin assignment (PLAZA 5.0)

Genes assigned to this bin (1):
- CHLRE_08g380201v5 (uncharacterized protein)

MapMan bin: Amino acid metabolism > biosynthesis > shikimate family > shikimate pathway > 3-dehydroquinate dehydratase and shikimate dehydrogenase
Identifier: 4.1.5.1.3
Parent bin: Amino acid metabolism > biosynthesis > shikimate family > shikimate pathway
